# ABC transporters - Chryseotalea sp. WA131a
KEGG pathway chrw02010
Organism: Chryseotalea sp. WA131a (Prokaryotes > Bacteria > Bacteroidota > Chryseotalea)
Projected from a reference pathway through KEGG orthologs, so not all of it need apply to this organism.
Only part of this genome's gene assignments is listed here.
Class: Environmental Information Processing > Membrane transport

The ATP-binding cassette (ABC) transporters form one of the largest known protein families, and are widespread in bacteria, archaea, and eukaryotes. They couple ATP hydrolysis to active transport of a wide variety of substrates such as ions, sugars, lipids, sterols, peptides, proteins, and drugs. The structure of a prokaryotic ABC transporter usually consists of three components; typically two integral membrane proteins each having six transmembrane segments, two peripheral proteins that bind and hydrolyze ATP, and a periplasmic (or lipoprotein) substrate-binding protein. Many of the genes for the three components form operons as in fact observed in many bacterial and archaeal genomes. On the other hand, in a typical eukaryotic ABC transporter, the membrane spanning protein and the ATP-binding protein are fused, forming a multi-domain protein with the membrane-spanning domain (MSD) and the nucleotide-binding domain (NBD).

Interactions and regulation (reference wiring, genes placed by orthology):
Lipopolysaccharide is linked to lptB (relation type not given).
Phospholipid is linked to KA713_03505 [mlaF] (relation type not given).

Genes:
KA713_03505: ATP-binding cassette domain-containing protein [K02065]
lptB (KA713_16610): lipopolysaccharide export system ATP-binding protein [K06861; EC 7.5.2.5]
